Organism: Amborella trichopoda
Source: MapMan bin assignment (PLAZA 5.0)

Genes assigned to this bin (1):
- ATR0787G044

MapMan bin: Solute transport > primary active transport > V-type ATPase complex > peripheral V1 subcomplex > subunit F
Identifier: 24.1.1.2.6
Parent bin: Solute transport > primary active transport > V-type ATPase complex > peripheral V1 subcomplex
